# Inositol phosphate metabolism - Streptomyces cadmiisoli
KEGG pathway scad00562
Organism: Streptomyces cadmiisoli (Prokaryotes > Bacteria > Actinomycetota > Streptomyces)
Derived from the reference map by orthology, which does not show that the pathway is active here.
Class: Metabolism > Carbohydrate metabolism

Reactions:
1D-myo-Inositol 3-phosphate => myo-Inositol. 1D-myo-Inositol 3-phosphate + H2O <=> myo-Inositol + Orthophosphate (R01187, EC 3.1.3.25). Catalysed by myo-inositol-1(or 4)-monophosphatase: DN051_11235, DN051_36610.
1-Phosphatidyl-D-myo-inositol => Inositol 1-phosphate. 1-Phosphatidyl-D-myo-inositol + H2O <=> Inositol 1-phosphate + 1,2-Diacyl-sn-glycerol (R03332, EC 3.1.4.3). Catalysed by phospholipase C: DN051_08840.
Inositol 1-phosphate => myo-Inositol. Inositol 1-phosphate + H2O <=> myo-Inositol + Orthophosphate (R01185, EC 3.1.3.25). Catalysed by myo-inositol-1(or 4)-monophosphatase: DN051_11235, DN051_36610.
myo-Inositol 4-phosphate => myo-Inositol. myo-Inositol 4-phosphate + H2O <=> myo-Inositol + Orthophosphate (R01186, EC 3.1.3.25). Catalysed by myo-inositol-1(or 4)-monophosphatase: DN051_11235, DN051_36610.
D-Glucose 6-phosphate <=> 1D-myo-Inositol 3-phosphate (R07324, EC 5.5.1.4). Catalysed by myo-inositol-1-phosphate synthase: DN051_09215, DN051_19885.
